tRNA modification in Opitutaceae bacterium TAV5

Genome GCA_000242935.3 (Verrucomicrobiota); 38 of 67 orthologous groups present.

- DusA, tRNA-dihydrouridine synthase (COG0042; EC 1.3.1.91): OPIT5_03090 (AHF89402.1, 358 aa)
- MiaA, tRNA A37 N6-isopentenylltransferase MiaA (COG0324; EC 2.5.1.75): OPIT5_00885 (AHF89039.1, 347 aa)
- MiaB, tRNA A37 methylthiotransferase MiaB (COG0621; EC 2.8.4.3): OPIT5_12380 (AHF90887.1, 470 aa), OPIT5_29485 (AHF93699.1, 457 aa)
- TsaB, tRNA A37 threonylcarbamoyladenosine modification protein TsaB (COG1214): OPIT5_27130 (AHF93345.1, 231 aa)
- TsaC, tRNA A37 threonylcarbamoyladenosine synthetase subunit TsaC/SUA5/YrdC (COG0009; EC 2.7.7.87): OPIT5_03020 (AHF89391.1, 386 aa)
- TsaD, tRNA A37 threonylcarbamoyltransferase TsaD (COG0533; EC 2.3.1.234): OPIT5_24430 (AHF92866.1, 392 aa)
- TsaE, tRNA A37 threonylcarbamoyladenosine biosynthesis protein TsaE (COG0802): OPIT5_23000 (AHF92666.1, 144 aa)
- TcdA, tRNA A37 threonylcarbamoyladenosine dehydratase (COG1179): OPIT5_27985 (AHF93469.1, 276 aa)
- Bud32, tRNA A37 threonylcarbamoyltransferase component Bud32 (COG3642): OPIT5_17635 (AHF91766.1, 139 aa)
- TrmB, tRNA G46 N7-methylase TrmB (COG0220; EC 2.1.1.33): OPIT5_11685 (AHF90766.1, 220 aa)
- TrmD, tRNA G37 N-methylase TrmD (COG0336; EC 2.1.1.228): OPIT5_17970 (AHF91822.1, 228 aa)
- MnmA, tRNA U34 2-thiouridine synthase MnmA/TrmU, contains the PP-loop ATPase domain (COG0482; EC 2.8.1.13): OPIT5_12460 (AHF90898.1, 394 aa)
- MnmE, tRNA U34 5-carboxymethylaminomethyl modifying GTPase MnmE/TrmE (COG0486): OPIT5_10470 (AHF90560.1, 451 aa)
- MnmG, tRNA U34 5-carboxymethylaminomethyl modifying enzyme MnmG/GidA (COG0445): OPIT5_10480 (AHF90561.1, 651 aa)
- PcnB, tRNA nucleotidyltransferase/poly(A) polymerase (COG0617; EC 2.7.7.72): OPIT5_28830 (AHF93602.1, 494 aa)
- QueA, S-adenosylmethionine:tRNA-ribosyltransferase-isomerase (queuine synthetase) (COG0809; EC 2.4.99.17): OPIT5_03700 (AHF89508.1, 403 aa)
- QueC, 7-cyano-7-deazaguanine synthase (queuosine biosynthesis) (COG0603; EC 6.3.4.20): OPIT5_27480 (AHF93393.1, 239 aa)
- QueD, 6-pyruvoyl-tetrahydropterin synthase (COG0720; EC 4.1.2.50): OPIT5_27485 (AHF93394.1, 157 aa)
- QueE, 7-carboxy-7-deazaguanine synthase NrdG/QueE (COG0602; EC:4.3.99.3): OPIT5_27490 (AHF93395.1, 230 aa)
- QueFC, NADPH-dependent 7-cyano-7-deazaguanine reductase QueF, C-terminal domain (COG0780; EC 1.7.1.13): OPIT5_27500 (AHF93396.1, 119 aa)
- QueG, Epoxyqueuosine reductase QueG (queuosine biosynthesis) (COG1600; EC 1.17.99.6): OPIT5_27775 (AHF93433.1, 426 aa)
- Gcd14, tRNA A58 N-methylase Trm61 (COG2519; EC 2.1.1.220): OPIT5_04715 (AHF89639.1, 476 aa)
- SpoU, tRNA G18 (ribose-2'-O)-methylase SpoU (COG0566; EC 2.1.1.34): OPIT5_05165 (AHF89708.1, 256 aa), OPIT5_07640 (AHF90116.1, 295 aa), OPIT5_09240 (AHF90356.1, 266 aa)
- TadA, tRNA(Arg) A34 adenosine deaminase TadA (COG0590; EC 3.5.4.33): OPIT5_06535 (AHF89928.1, 189 aa)
- RluF, tRNA(Tyr)-35 pseudouridylate synthase RluF (COG1187): OPIT5_05890 (AHF89833.1, 240 aa), OPIT5_21595 (AHF92463.1, 299 aa), OPIT5_25360 (AHF93041.1, 197 aa)
- Tgt, Queuine/archaeosine tRNA-ribosyltransferase (COG0343; EC 2.4.2.29): OPIT5_05950 (AHF89842.1, 714 aa), OPIT5_25355 (AHF93040.1, 412 aa)
- TilS, tRNA(Ile)-lysidine synthase TilS/MesJ or tRNA-C32 2-thiocytidine synthase TtcA (COG0037; EC 6.3.4.19;EC 2.8.1.-): OPIT5_19585 (AHF92113.1, 390 aa)
- Trm4, tRNA-C34 or C48 C5-methylase Trm4/Trm9 (COG0144; EC:2.1.1.229;EC 2.1.1.-): OPIT5_16480 (AHF91584.1, 426 aa), OPIT5_17010 (AHF91662.1, 378 aa), OPIT5_17240 (AHF91705.1, 452 aa), OPIT5_20085 (AHF94539.1, 433 aa)
- TrmA, tRNA/tmRNA/rRNA uracil-C5-methylase, TrmA/RlmC/RlmD family (COG2265; EC 2.1.1.35;EC 2.1.1.189;EC 2.1.1.190): OPIT5_07660 (AHF90117.1, 429 aa)
- Dcm, tRNA-C38 C5-methylase DNMT2/TRDMT1 (COG0270; EC 2.1.1.204): OPIT5_04010 (AHF89537.1, 177 aa), OPIT5_06130 (AHF89866.1, 347 aa), OPIT5_08320 (AHF90209.1, 243 aa), OPIT5_28690 (AHF93578.1, 419 aa)
- CmoM, tRNA-U34 5-carboxymethoxyuridine methylase CmoM (COG2227; EC:2.1.1.-): OPIT5_11735 (AHF90776.1, 250 aa), OPIT5_21230 (AHF92397.1, 253 aa), OPIT5_24120 (AHF92818.1, 406 aa)
- TapT, tRNA-U47 aminocarboxypropyltransferase TapT (COG1187; EC:2.5.1.25): OPIT5_05890 (AHF89833.1, 240 aa), OPIT5_21595 (AHF92463.1, 299 aa), OPIT5_25360 (AHF93041.1, 197 aa)
- TrmL, tRNA(Leu) C34 or U34 (ribose-2'-O)-methylase TrmL, contains SPOUT domain (COG0219; EC 2.1.1.207): OPIT5_05550 (AHF89776.1, 153 aa), OPIT5_15335 (AHF91385.1, 170 aa)
- TrmN6, tRNA1(Val) A37 N6-methylase TrmN6 (COG4123; EC 2.1.1.223): OPIT5_00320 (AHF95013.1, 2208 aa)
- TrmO, tRNA (Thr-GGU) A37 N6-methylase (COG1720; EC 2.1.1.-): OPIT5_29140 (AHF93661.1, 239 aa)
- TrmR, tRNA 5-hydroxyU34 O-methylase TrmR/YrrM (COG4122; EC 2.1.1.-): OPIT5_24240 (AHF92835.1, 221 aa)
- TruA, tRNA-U38,U39,U40 pseudouridine synthase TruA (COG0101; EC 5.4.99.12): OPIT5_19920 (AHF92175.1, 286 aa)
- TruB, tRNA-U55 pseudouridine synthase TruB (COG0130; EC 5.4.99.25): OPIT5_07620 (AHF90112.1, 242 aa)
Not found in this genome: MiaE (COG4445), Pcc1 (COG2892), Trm11 (COG1041), MnmC (COG4121), CCA1 (COG1746), Cgi121 (COG1617), Pus10 (COG1258), SEN2 (COG1676), SelU (COG2603), Tan1 (COG1818), Thg1 (COG4021), TiaS (COG1571), TmcA (COG1444), TmcAL (COG1323), Trl1 (COG5324), Trm5 (COG2520), Trm7 (COG0293), TrmFO (COG1206), TrmJ (COG0565), CmoB (COG0500), TrmK (COG2384), TrmY (COG1901), Trm1 (COG1867), Trm10 (COG2419), Trm14 (COG0116), TruD (COG0585), Tyw1 (COG0731), Tyw3 (COG1590),  (COG2117)
